Multi-process regulation > phosphatidylinositol and inositol phosphate system > biosynthesis > inositol phosphate kinase activities > inositol polyphosphate multikinase (IPK2)
Oryza sativa Japonica Group, MapMan bin assignment (MapMan store resource 541)

Identifier: 27.6.1.5.2
Parent bin: Multi-process regulation > phosphatidylinositol and inositol phosphate system > biosynthesis > inositol phosphate kinase activities

Genes assigned to this bin (1):
- LOC4329509 (inositol polyphosphate multikinase IPK2-like)
